# RNA biosynthesis > RNA polymerase II-dependent transcription > RNA polymerase-II assembly and nuclear import > nuclear import factor (RIMA)

Organism: Calamus simplicifolius
Source: MapMan bin assignment (PLAZA 5.0)

Genes assigned to this bin (1):
- CALSI_Maker00046576

Identifier: 15.3.1.2
Parent bin: RNA biosynthesis > RNA polymerase II-dependent transcription > RNA polymerase-II assembly and nuclear import
